Molybdopterin biosynthesis in Deinococcus maricopensis DSM 21211

Class: Cofactor biosynthesis. Proteins placed by automatic annotation (unreviewed entries).

Member: molybdopterin molybdotransferase (EC 2.10.1.1). Genes: Deima_3271 (E8U4N3)
  adenylyl-molybdopterin + molybdate = Mo-molybdopterin + AMP + H(+) [RHEA:35047]
Member: GTP 3',8-cyclase (EC 4.1.99.22). Genes: moaA (Deima_2796, E8UBI6)
  GTP + AH2 + S-adenosyl-L-methionine = (8S)-3',8-cyclo-7,8-dihydroguanosine 5'-triphosphate + 5'-deoxyadenosine + L-methionine + A + H(+) [RHEA:49576]
Member: cyclic pyranopterin monophosphate synthase (EC 4.6.1.17). Genes: moaC (Deima_0564, E8U584)
  (8S)-3',8-cyclo-7,8-dihydroguanosine 5'-triphosphate = cyclic pyranopterin phosphate + diphosphate [RHEA:49580]
Other members. Genes: Deima_2174 (E8U9S5)
